N-acetylmuramate degradation in Winogradskyella aurantia

Class: Amino-sugar metabolism. Proteins placed by automatic annotation (unreviewed entries).

Member: N-acetylmuramic acid 6-phosphate etherase (EC 4.2.1.126). Genes: murQ (CA834_14225, A0A265UM68)
  N-acetyl-D-muramate 6-phosphate + H2O = N-acetyl-D-glucosamine 6-phosphate + (R)-lactate [RHEA:26410]
